Pyruvate metabolism in Alistipes onderdonkii ERR1022461
Subsystem of AGORA2 Alistipes onderdonkii ERR1022461, a genome-scale metabolic model of Alistipes onderdonkii ERR1022461, version 2.01. It holds 13 reactions and 13 genes.

reaction | equation | compartment | EC | gene rule | PMID
acetate kinase | Acetate + ATP <-> Acetyl phosphate + ADP | cytosol | 2.7.2.1 | ERR1022461.contigs.RAST.CDS.282 | -
phosphotransacetylase | Acetyl-CoA + phosphate <-> Acetyl phosphate + CoA | cytosol | 2.3.1.8 | - | -
alcohol dehydrogenase (glycerol) | D-Glyceraldehyde + H+ + NADH <-> Glycerol + NAD+ | cytosol | 1.1.1.1 | ERR1022461.contigs.RAST.CDS.2671 | -
alcohol dehydrogenase (butanol) | butanol + NAD+ <-> Butanal + H+ + NADH | cytosol | 1.1.1.- | unknown gene and ERR1022461.contigs.RAST.CDS.2521 | -
Malic Enzyme (NADP) | L-malate + NADP+ -> CO2 + NADPH + Pyruvate | cytosol | 1.1.1.40 | ERR1022461.contigs.RAST.CDS.2442 | -
D-Lactate Dehydrogenase | D-lactate + NAD+ <-> H+ + NADH + Pyruvate | cytosol | 1.1.1.28 | ERR1022461.contigs.RAST.CDS.916 | -
pyruvate formate lyase | CoA + Pyruvate -> Acetyl-CoA + Formate | cytosol | 2.3.1.54 | (ERR1022461.contigs.RAST.CDS.26 or ERR1022461.contigs.RAST.CDS.1928) or (ERR1022461.contigs.RAST.CDS.27 or ERR1022461.contigs.RAST.CDS.1929) | -
Pyruvate-flavodoxin oxidoreductase (EC 1.2.7.-) | Acetyl-CoA + CO2 + Reduced ferredoxin <-> CoA + Oxidized ferredoxin + H+ + Pyruvate | cytosol | 1.2.7.1 | ERR1022461.contigs.RAST.CDS.317 | -
Methylglyoxal Synthase | Dihydroxyacetone phosphate -> methylglyoxal + phosphate | cytosol | 4.2.3.3 | ERR1022461.contigs.RAST.CDS.1019 | -
Lactoylglutathione Lyase | Reduced glutathione + methylglyoxal -> (R)-S-lactoylglutathionate(1-) | cytosol | 4.4.1.5 | ERR1022461.contigs.RAST.CDS.2846 | -
Hydroxyacylglutathione Hydrolase | H2O + (R)-S-lactoylglutathionate(1-) -> Reduced glutathione + H+ + D-lactate | cytosol | 3.1.2.6 | ERR1022461.contigs.RAST.CDS.1231 | -
D-Lactate dehydrogenase irreversible | 2 Ferricytochrome c + D-lactate -> 2 Ferrocytochrome C + 2 H+ + Pyruvate | cytosol | 1.1.2.4, 1.1.2.5 | ERR1022461.contigs.RAST.CDS.916 | -
D-lactate dehydrogenase | D-lactate + Ubiquinone-8 -> Pyruvate + Ubiquinol-8 | cytosol | 1.1.2.4 | ERR1022461.contigs.RAST.CDS.916 | -